Organism: Hoeflea marina. Proteins placed by automatic annotation (unreviewed entries).

Member: tRNA-guanosine(34) preQ1 transglycosylase (EC 2.4.2.29). Genes: tgt (DFR52_101623, A0A317PTF2)
  7-aminomethyl-7-carbaguanine + guanosine(34) in tRNA = 7-aminomethyl-7-carbaguanosine(34) in tRNA + guanine [RHEA:24104]
Member: S-adenosylmethionine:tRNA ribosyltransferase-isomerase (EC 2.4.99.17). Genes: queA (DFR52_101625, A0A317PUK6)
  7-aminomethyl-7-carbaguanosine(34) in tRNA + S-adenosyl-L-methionine = epoxyqueuosine(34) in tRNA + adenine + L-methionine + 2 H(+) [RHEA:32155]

Pathway: tRNA-queuosine biosynthesis (trna modification) in Hoeflea marina.
